A KEGG organism pathway
Organism: Thermosulfidibacter takaii (Prokaryotes > Bacteria > Thermosulfidibacterota > Thermosulfidibacter)
Derived from the reference map by orthology, which does not show that the pathway is active here.

## Reactions
Phenylacetic acid => Phenylacetyl-CoA. ATP + Phenylacetic acid + CoA <=> AMP + Diphosphate + Phenylacetyl-CoA (R02539, EC 6.2.1.30). Catalysed by phenylacetate-CoA ligase: TST_0507, TST_0509.
2-(1,2-Epoxy-1,2-dihydrophenyl)acetyl-CoA <=> 2-Oxepin-2(3H)-ylideneacetyl-CoA (R09837, EC 5.3.3.18). Catalysed by 2-(1,2-epoxy-1,2-dihydrophenyl)acetyl-CoA isomerase: TST_0107.
3-Oxo-5,6-dehydrosuberyl-CoA => 5-Carboxy-2-pentenoyl-CoA. 3-Oxo-5,6-dehydrosuberyl-CoA + CoA <=> 5-Carboxy-2-pentenoyl-CoA + Acetyl-CoA (R09839, EC 2.3.1.223). Catalysed by 2-(1,2-epoxy-1,2-dihydrophenyl)acetyl-CoA isomerase: TST_0107.
(3S)-3-Hydroxyadipyl-CoA => 3-Oxoadipyl-CoA. (3S)-3-Hydroxyadipyl-CoA + NAD+ <=> 3-Oxoadipyl-CoA + NADH + H+ (R06941, EC 1.1.1.157). Catalysed by 3-hydroxybutyryl-CoA dehydrogenase: TST_0951, TST_0657.
Phenylacetyl-CoA => Phenylacetic acid. Phenylacetyl-CoA + H2O <=> Phenylacetic acid + CoA (R09840, EC 3.1.2.-). Catalysed by acyl-CoA thioesterase: paaI (TST_1076).
Phenylpyruvate <=> L-Phenylalanine. L-Phenylalanine + 2-Oxoglutarate <=> Phenylpyruvate + L-Glutamate (R00694, EC 2.6.1.1, 2.6.1.9). Catalysed by aspartate aminotransferase: TST_1487; histidinol-phosphate aminotransferase: hisC (TST_0006).
L-Phenylalanine => 2-Phenylacetamide. L-Phenylalanine + Oxygen <=> 2-Phenylacetamide + CO2 (R00698, EC 1.11.1.21). Catalysed by catalase-peroxidase: katG (TST_0984).

This pathway is Phenylalanine metabolism - Thermosulfidibacter takaii.
KEGG pathway ttk00360
Class: Metabolism > Amino acid metabolism
